# Follitropin subunit beta (FSHB, UniProt P04837)

Organism: Bos taurus

## Function
Together with the alpha chain CGA constitutes follitropin, the follicle-stimulating hormone, and provides its biological specificity to the hormone heterodimer. Binds FSHR, a G protein-coupled receptor, on target cells to activate downstream signaling pathways. Follitropin is involved in follicle development and spermatogenesis in reproductive organs.

## Regulation
[Cyclic AMP-dependent transcription factor ATF-4:Phosphate] activates (+) Follitropin subunit beta
[Phosphate:Early growth response protein 1:ELK1] activates (+) Follitropin subunit beta
[Phosphate:Transcription factor AP-1] activates (+) Follitropin subunit beta